A KEGG organism pathway
Organism: Micromonospora profundi (Prokaryotes > Bacteria > Actinomycetota > Micromonospora)
Projected from a reference pathway through KEGG orthologs, so not all of it need apply to this organism.
Only part of this genome's gene assignments is listed here.

Reaction sequence 1
1. GTP => 2,5-Diamino-6-(5-phospho-D-ribosylamino)pyrimidin-4(3H)-one. GTP + 4 H2O <=> Formate + 2,5-Diamino-6-(5-phospho-D-ribosylamino)pyrimidin-4(3H)-one + 2 Orthophosphate (R00425, EC 3.5.4.25). Catalysed by GTP cyclohydrolase II: ribA (Q3V37_23500); 3,4-dihydroxy 2-butanone 4-phosphate synthase / GTP cyclohydrolase II: Q3V37_26515.
2. 2,5-Diamino-6-(5-phospho-D-ribosylamino)pyrimidin-4(3H)-one => 5-Amino-6-(5'-phosphoribosylamino)uracil. 2,5-Diamino-6-(5-phospho-D-ribosylamino)pyrimidin-4(3H)-one + H2O <=> 5-Amino-6-(5'-phosphoribosylamino)uracil + Ammonia (R03459, EC 3.5.4.26). Catalysed by diaminohydroxyphosphoribosylaminopyrimidine deaminase / 5-amino-6-(5-phosphoribosylamino)uracil reductase: ribD (Q3V37_26530).
3. 5-Amino-6-(5'-phosphoribosylamino)uracil => 5-Amino-6-(5'-phospho-D-ribitylamino)uracil. 5-Amino-6-(5'-phospho-D-ribitylamino)uracil + NADP+ <=> 5-Amino-6-(5'-phosphoribosylamino)uracil + NADPH + H+ (R03458, EC 1.1.1.193). Catalysed by diaminohydroxyphosphoribosylaminopyrimidine deaminase / 5-amino-6-(5-phosphoribosylamino)uracil reductase: ribD.
4. 5-Amino-6-(5'-phospho-D-ribitylamino)uracil => 5-Amino-6-(1-D-ribitylamino)uracil. 5-Amino-6-(5'-phospho-D-ribitylamino)uracil + H2O <=> 5-Amino-6-(1-D-ribitylamino)uracil + Orthophosphate (R07280, EC 3.1.3.104). Catalysed by FMN hydrolase / 5-amino-6-(5-phospho-D-ribitylamino)uracil phosphatase: Q3V37_08945.
5. New starting compound: D-Ribulose 5-phosphate => L-3,4-Dihydroxybutan-2-one 4-phosphate. D-Ribulose 5-phosphate <=> L-3,4-Dihydroxybutan-2-one 4-phosphate + Formate (R07281, EC 4.1.99.12). Catalysed by 3,4-dihydroxy 2-butanone 4-phosphate synthase / GTP cyclohydrolase II: Q3V37_26515.
6. 5-Amino-6-(1-D-ribitylamino)uracil + L-3,4-Dihydroxybutan-2-one 4-phosphate => 6,7-Dimethyl-8-(D-ribityl)lumazine. 5-Amino-6-(1-D-ribitylamino)uracil + L-3,4-Dihydroxybutan-2-one 4-phosphate <=> 6,7-Dimethyl-8-(D-ribityl)lumazine + 2 H2O + Orthophosphate (R04457, EC 2.5.1.78). Catalysed by 6,7-dimethyl-8-ribityllumazine synthase: ribH (Q3V37_26510).
7. 6,7-Dimethyl-8-(D-ribityl)lumazine => Riboflavin. 2 6,7-Dimethyl-8-(D-ribityl)lumazine <=> Riboflavin + 5-Amino-6-(1-D-ribitylamino)uracil (R00066, EC 2.5.1.9). Catalysed by riboflavin synthase: Q3V37_26525.
8. Riboflavin => FMN. ATP + Riboflavin <=> ADP + FMN (R00549, EC 2.7.1.26). Catalysed by riboflavin kinase / FMN adenylyltransferase: Q3V37_30790.
9. FMN => FAD. ATP + FMN <=> Diphosphate + FAD (R00161, EC 2.7.7.2). Catalysed by riboflavin kinase / FMN adenylyltransferase: Q3V37_30790.

Further reactions
- FMN => Riboflavin. FMN + H2O <=> Riboflavin + Orthophosphate (R00548, EC 3.1.3.102). Catalysed by FMN hydrolase / 5-amino-6-(5-phospho-D-ribitylamino)uracil phosphatase: Q3V37_08945.
- FMN => Reduced FMN. Reduced FMN + NAD+ <=> FMN + NADH + H+ (R05705, EC 1.5.1.36). Catalysed by 4-hydroxyphenylacetate 3-hydroxylase, reductase component: Q3V37_22060.
- Dimethylallyl phosphate + Reduced FMN => Prenylated FMNH2. Dimethylallyl phosphate + Reduced FMN <=> Prenylated FMNH2 + Orthophosphate (R11225, EC 2.5.1.129). Catalysed by flavin prenyltransferase: Q3V37_05455.
- FMN => Reduced FMN. Reduced FMN + NADP+ <=> FMN + NADPH + H+ (R05706, EC 1.5.1.38). Catalysed by FMN reductase: Q3V37_26370, Q3V37_29175.
- Riboflavin => Reduced riboflavin. Reduced riboflavin + NAD+ <=> Riboflavin + NADH + H+ (R09750, EC 1.5.1.36). Catalysed by 4-hydroxyphenylacetate 3-hydroxylase, reductase component: Q3V37_22060.
- FAD => FADH2. FADH2 + NAD+ <=> FAD + NADH + H+ (R09748, EC 1.5.1.36). Catalysed by 4-hydroxyphenylacetate 3-hydroxylase, reductase component: Q3V37_22060.

This pathway is Riboflavin metabolism - Micromonospora profundi.
KEGG pathway mprn00740
Class: Metabolism > Metabolism of cofactors and vitamins

Modules complete in this genome
- Riboflavin biosynthesis, plants and bacteria, GTP => riboflavin/FMN/FAD (M00125)
